One subsystem of Pgriseofulvum (Penicillium-GEMs), a genome-scale metabolic model of Penicillium griseofulvum: 3 reactions and 4 genes.
The model file names no subsystems; reactions are grouped by the subsystem or pathway that their identifiers have in BiGG, VMH, KEGG or MetaCyc, so a group may be only a fragment of its pathway.

reaction | equation | compartment | EC | gene rule | PMID
no name ENZRXN-8787 | 8-amino-7-oxononanoate + S-adenosyl-L-methionine <=> S-adenosyl-4-methylthio-2-oxobutanoate + 7,8-diaminopelargonate | CCO-CYTOSOL | - | KXG47961.1 or KXG49208.1 or KXG50448.1 | -
no name DETHIOBIOTIN-SYN-ENZRXN | 7,8-diaminopelargonate + CO2 + ATP => phosphate + dethiobiotin + 3 H+ + ADP | CCO-CYTOSOL | - | - | -
no name ENZRXN-1121 | 2 S-adenosyl-L-methionine + 2 a reduced [2Fe-2S] ferredoxin + dethiobiotin + a sulfurated => biotin + 2 L-methionine + 2 5'-deoxyadenosine + an unsulfurated + 2 an oxidized [2Fe-2S] ferredoxin | CCO-CYTOSOL | - | KXG50466.1 | -

Subsystem: biotin biosynthesis I